Lipoprotein biosynthesis (N-acyl transfer) in Chelatococcus composti

Class: Protein modification. Proteins placed by automatic annotation (unreviewed entries).

Member: apolipoprotein N-acyltransferase (EC 2.3.1.269). Genes: lnt (HNQ73_001126, A0A841K406)
  N-terminal S-1,2-diacyl-sn-glyceryl-L-cysteinyl-[lipoprotein] + a glycerophospholipid = N-acyl-S-1,2-diacyl-sn-glyceryl-L-cysteinyl-[lipoprotein] + a 2-acyl-sn-glycero-3-phospholipid + H(+) [RHEA:48228]
